# KEGG_CHROMOSOME_TRANSMISSION_FIDELITY_PROTEIN_8

Organism: Populus trichocarpa
Source: PlantGSEA

chromosome transmission fidelity protein 8

Genes (1):
- Potri.015G140200
